One subsystem of EMBL GEMs Rhodopirellula maiorica SM1, a genome-scale metabolic model of Rhodopirellula maiorica SM1: 23 reactions and 25 genes.
The model file names no subsystems; reactions are grouped by the subsystem or pathway that their identifiers have in BiGG, VMH, KEGG or MetaCyc, so a group may be only a fragment of its pathway.

- L-Aspartate + GTP + IMP → N6-(1,2-Dicarboxyethyl)-AMP + GDP + 2 H+ + Phosphate in the cytosol. Adenylosuccinate synthase (EC 6.3.4.4), encoded by WP_040769519.1.
- N6-(1,2-Dicarboxyethyl)-AMP ⇌ AMP + Fumarate in the cytosol. Adenylsuccinate lyase (EC 4.3.2.2), encoded by WP_052031871.1.
- (S)-2-[5-Amino-1-(5-phospho-D-ribosyl)imidazole-4-carboxamido]succinate ⇌ 5-Amino-1-(5-Phospho-D-ribosyl)imidazole-4-carboxamide + Fumarate in the cytosol. Adenylosuccinate lyase (EC 4.3.2.2), encoded by WP_052031871.1.
- 10-Formyltetrahydrofolate + 5-Amino-1-(5-Phospho-D-ribosyl)imidazole-4-carboxamide ⇌ 5-Formamido-1-(5-phospho-D-ribosyl)imidazole-4-carboxamide + 5,6,7,8-Tetrahydrofolate in the cytosol. Phosphoribosylaminoimidazolecarboxamide formyltransferase (EC 2.1.2.3), encoded by WP_040770044.1.
- H2O + IMP ⇌ 5-Formamido-1-(5-phospho-D-ribosyl)imidazole-4-carboxamide in the cytosol. IMP cyclohydrolase (EC 3.5.4.10), encoded by WP_040770044.1.
- 10-Formyltetrahydrofolate + N1-(5-Phospho-D-ribosyl)glycinamide ⇌ N2-Formyl-N1-(5-phospho-D-ribosyl)glycinamide + H+ + 5,6,7,8-Tetrahydrofolate in the cytosol. Phosphoribosylglycinamide formyltransferase (EC 2.1.2.2), encoded by WP_040771059.1.
- ATP + N2-Formyl-N1-(5-phospho-D-ribosyl)glycinamide + L-Glutamine + H2O → ADP + 2-(Formamido)-N1-(5-phospho-D-ribosyl)acetamidine + L-Glutamate + H+ + Phosphate in the cytosol. Phosphoribosylformylglycinamidine synthase (EC 6.3.5.3), encoded by WP_008699543.1 and WP_040770110.1.
- ATP + 2-(Formamido)-N1-(5-phospho-D-ribosyl)acetamidine → ADP + 5-amino-1-(5-phospho-D-ribosyl)imidazole + 2 H+ + Phosphate in the cytosol. Phosphoribosylaminoimidazole synthase (EC 6.3.3.1), encoded by WP_008696203.1.
- 5-amino-1-(5-phospho-D-ribosyl)imidazole + ATP + Bicarbonate → 5-phosphoribosyl-5-carboxyaminoimidazole + ADP + H+ + Phosphate in the cytosol. Phosphoribosylaminoimidazole carboxylase (EC 6.3.4.18), encoded by WP_008696739.1.
- 5-amino-1-(5-phospho-D-ribosyl)imidazole-4-carboxylate ⇌ 5-phosphoribosyl-5-carboxyaminoimidazole in the cytosol. Phosphoribosylaminoimidazole carboxylase (mutase rxn) (EC 5.4.99.18), encoded by WP_008696739.1 or WP_040764979.1.
- L-Aspartate + Carbamoyl phosphate → N-Carbamoyl-L-aspartate + H+ + Phosphate in the cytosol. Aspartate carbamoyltransferase (EC 2.1.3.2), encoded by WP_008702693.1 or WP_052031694.1.
- (S)-Dihydroorotate + H2O ⇌ N-Carbamoyl-L-aspartate + H+ in the cytosol. Dihydroorotase (EC 3.5.2.3), encoded by WP_008699371.1 or WP_008700315.1.
- ATP + L-Glutamine + H2O + UTP → ADP + CTP + L-Glutamate + 2 H+ + Phosphate in the cytosol. CTP synthase (glutamine) (EC 6.3.4.2), encoded by WP_040764524.1.
- (S)-Dihydroorotate + Menaquinone 8 → Menaquinol 8 + Orotate in the cytosol. Dihydroorotic acid (menaquinone-8), encoded by WP_008691835.1 and WP_008692467.1.
- Orotidine 5'-phosphate + Diphosphate ⇌ Orotate + 5-Phospho-alpha-D-ribose 1-diphosphate in the cytosol. Orotate phosphoribosyltransferase (EC 2.4.2.10), no gene assigned.
- L-Glutamine + H2O + 5-Phospho-alpha-D-ribose 1-diphosphate → L-Glutamate + Diphosphate + 5-Phospho-beta-D-ribosylamine in the cytosol. Glutamine phosphoribosyldiphosphate amidotransferase (EC 2.4.2.14), encoded by WP_008698928.1.
- ATP + Glycine + 5-Phospho-beta-D-ribosylamine ⇌ ADP + N1-(5-Phospho-D-ribosyl)glycinamide + H+ + Phosphate in the cytosol. Phosphoribosylglycinamide synthase (EC 6.3.4.13), encoded by WP_008698720.1 or WP_008702251.1.
- H2O + IMP + NAD+ → H+ + NADH + Xanthosine 5'-phosphate in the cytosol. IMP dehydrogenase (EC 1.1.1.205), encoded by WP_008697692.1.
- ATP + Ammonium + Xanthosine 5'-phosphate → AMP + GMP + 2 H+ + Diphosphate in the cytosol. GMP synthase (EC 6.3.5.2), encoded by WP_008708973.1 or WP_081614376.1.
- DATP + GMP ⇌ DADP + GDP in the cytosol. Guanylate kinase  GMPdATP (EC 2.7.4.8), encoded by WP_008697939.1.
- ATP + L-Glutamine + H2O + Xanthosine 5'-phosphate → AMP + L-Glutamate + GMP + 2 H+ + Diphosphate in the cytosol. GMP synthase (EC 6.3.5.2), encoded by WP_008708973.1 or WP_081614376.1.
- H+ + Orotidine 5'-phosphate → CO2 + UMP in the cytosol. Orotidine-5'-phosphate decarboxylase (EC 4.1.1.23), encoded by WP_081614347.1.
- 5-amino-1-(5-phospho-D-ribosyl)imidazole-4-carboxylate + L-Aspartate + ATP → (S)-2-[5-Amino-1-(5-phospho-D-ribosyl)imidazole-4-carboxamido]succinate + ADP + H+ + Phosphate in the cytosol. Phosphoribosylaminoimidazolesuccinocarboxamide synthase (EC 6.3.2.6), encoded by WP_008699653.1.

Genes: WP_052031871.1, WP_040769519.1, WP_040770044.1, WP_008696739.1, WP_040764979.1, WP_008702693.1, WP_052031694.1, WP_040764524.1, WP_008691835.1, WP_008692467.1, WP_008699371.1, WP_008700315.1, WP_040771059.1, WP_008697939.1, WP_008698928.1, WP_008708973.1, WP_081614376.1, WP_008697692.1, WP_081614347.1, WP_008698720.1, WP_008702251.1, WP_008696203.1, WP_008699653.1, WP_008699543.1, WP_040770110.1

Subsystem: Purine and Pyrimidine Biosynthesis